Protoheme biosynthesis in Enterococcus quebecensis

Class: Porphyrin-containing compound metabolism. Proteins placed by automatic annotation (unreviewed entries).

Member: coproporphyrin ferrochelatase (EC 4.99.1.9). Genes: cpfC (BCR23_05640, A0A1E5GUM9)
  Fe-coproporphyrin III + 2 H(+) = coproporphyrin III + Fe(2+) [RHEA:49572]
